Biotin biosynthesis in Cedecea neteri SSMD04

Genome GCF_000757825.1 (Gammaproteobacteria); 6 of 8 orthologous groups present.

- UbiE, Ubiquinone/menaquinone biosynthesis C-methylase UbiE/MenG (COG2226): JT31_RS03805 (WP_038473492.1, 246 aa), JT31_RS05700 (WP_038474401.1, 245 aa), JT31_RS05830 (WP_038474473.1, 252 aa), JT31_RS06465 (WP_038474782.1, 353 aa), JT31_RS06700 (WP_038474864.1, 234 aa), JT31_RS08005 (WP_038475370.1, 253 aa), JT31_RS08020 (WP_038475378.1, 255 aa), JT31_RS11220 (WP_038476835.1, 256 aa), JT31_RS20820 (WP_038481659.1, 238 aa), JT31_RS21380 (WP_038481905.1, 163 aa), JT31_RS21705 (WP_038482074.1, 267 aa)
- BioF, 7-keto-8-aminopelargonate synthetase (COG0156; EC 2.3.1.47): JT31_RS05835 (WP_038474475.1, 383 aa), JT31_RS11865 (WP_038477128.1, 398 aa)
  6-carboxyhexanoyl-[ACP] + L-alanine + H(+) = (8S)-8-amino-7-oxononanoate + holo-[ACP] + CO2
- BioA, Adenosylmethionine-8-amino-7-oxononanoate aminotransferase (COG0161; EC 2.6.1.62): JT31_RS05845 (WP_038474481.1, 428 aa)
  (8S)-8-amino-7-oxononanoate + S-adenosyl-L-methionine = S-adenosyl-4-methylsulfanyl-2-oxobutanoate + (7R,8S)-7,8-diammoniononanoate
- BioD, Dethiobiotin synthetase (COG0132; EC 6.3.3.3): JT31_RS02280 (WP_038472900.1, 231 aa), JT31_RS05825 (WP_038474470.1, 227 aa)
  (7R,8S)-7,8-diammoniononanoate + CO2 + ATP = (4R,5S)-dethiobiotin + ADP + phosphate + 3 H(+)
- BioB, Biotin synthase (COG0502; EC 2.8.1.6): JT31_RS05840 (WP_038474478.1, 346 aa)
  (4R,5S)-dethiobiotin + (sulfur carrier)-SH + 2 reduced [2Fe-2S]-[ferredoxin] + 2 S-adenosyl-L-methionine = (sulfur carrier)-H + biotin + 2 5'-deoxyadenosine + 2 L-methionine + 2 oxidized [2Fe-2S]-[ferredoxin]
- BirA2, Biotin-protein ligase (COG0340; EC 6.3.4.15): JT31_RS11105 (WP_038476799.1, 320 aa)
  biotin + L-lysyl-[protein] + ATP = N(6)-biotinyl-L-lysyl-[protein] + AMP + diphosphate + H(+)
Not found in this genome: CypX (COG2124), BioW (COG1424)
